Organism: Blumeria hordei DH14. Proteins placed by automatic annotation (unreviewed entries).

Other members. Genes: BGHDH14_bgh06822 (N1J6M5)

Pathway: iron-sulfur cluster biosynthesis (cofactor biosynthesis) in Blumeria hordei DH14.
